Organism: Actinobaculum suis. Proteins placed by automatic annotation (unreviewed entries).

Member: tRNA-guanosine(34) preQ1 transglycosylase (EC 2.4.2.29). Genes: tgt (SAMN05421878_10913, A0A1G7CXC0)
  7-aminomethyl-7-carbaguanine + guanosine(34) in tRNA = 7-aminomethyl-7-carbaguanosine(34) in tRNA + guanine [RHEA:24104]

Pathway: tRNA-queuosine biosynthesis (trna modification) in Actinobaculum suis.
